Organism: Zea mays Oh7B
Source: MaizeGDB_E2P2_Oh7B E2P2 pathway table (computationally predicted pathway/genome database)

Reaction steps:
1. L-dopachrome => 5,6-dihydroxyindole-2-carboxylate (EC 5.3.3.12)
   enzyme: L-dopachrome isomerase, encoded by Zm00038ab198240, Zm00038ab231020
2. 5,6-dihydroxyindole-2-carboxylate + dioxygen + a reduced two electron carrier => indole-5,6-quinone-2-carboxylate + 2 H2O + an oxidized electron carrier
   no enzyme is linked to this step in the database
3. H+ + L-dopachrome => 5,6-dihydroxyindole + CO2 (spontaneous)
4. 5,6-dihydroxyindole + dioxygen + a reduced two electron carrier => indole-5,6-quinone + 2 H2O + an oxidized electron carrier
   no enzyme is linked to this step in the database
5. indole-5,6-quinone + indole-5,6-quinone-2-carboxylate + 5,6-dihydroxyindole-2-carboxylate + 5,6-dihydroxyindole => melanochrome
   no enzyme is linked to this step in the database
   follows step 2
6. n melanochrome => eumelanin
   no enzyme is linked to this step in the database

Genes (2): Zm00038ab198240, Zm00038ab231020

The pathway described above is: eumelanin biosynthesis

Identifier: PWY-6498
Synonyms: melanochrome biosynthesis; melanogenesis
Pathway class: Other Biosynthesis
Evidence in the reference record: computational

Summary (from the reference record of this pathway):
Summary from MetaCyc:

Eumelanin is a common type of melanin pigment, which is found in hair and skin. There are two types of eumelanin, black and brown, which differ by their pattern of polymer bonds. A small amount of black eumelanin in the absence of other pigments causes grey hair, while a small amount of brown eumelanin in the absence of other pigments causes yellow (blond) color hair.

Spectroscopic studies of the biosynthesis of eumelanin showed that it takes place in three chromophoric phases. The first phase corresponds to the formation of the red pigment L-dopachrome (λmax 475 nm) (see L-dopa and L-dopachrome biosynthesis). The second phase corresponds to a purple intermediate, which was designated melanochrome, with a broad absorption maximum at 540 nm, and the third phase is characterized by a general absorption due to eumelanin.

The oxidation of L-dopachrome to melanochrome occurs spontaneously in vitro but has been shown to be under enzymatic control in vivo. L-dopachrome is converted into two compounds - a spontaneous decarboxylation to 5,6-dihydroxyindole, and an enzymatic tautomerization to 5,6-dihydroxyindole-2-carboxylate [PMID 4031539]. Both of these products are then oxidized to quinones, which are polymerized to form melanochrome and eventually eumelanin.

In vertebrates, the pathway involves the activities of three related proteins, all members of the tyrosinase gene family: tyrosinase (HS01248), tyrosinase-related protein 1 (G-11989) and tyrosinase-related protein 2 (G-11991).

The enzymatic activities of tyrosinase and tyrosinase-related protein 2 (L-dopachrome tautomerase) are well established. Tyrosinase is the initial, rate-limiting enzyme of melanogenesis, catalyzing the first two steps from L-tyrosine via L-dopa to dopaquinone, which goes through a series of spontaneous reactions yielding L-dopachrome (see L-dopa and L-dopachrome biosynthesis). Subsequently, the G-11991-encoded L-dopachrome tautomerase converts L-dopachrome into 5,6-dihydroxyindole-2-carboxylate (DHICA).

The role of the third family member, G-11989, is less clear. Despite its structural similarity to Tyr and Dct, the enzymatic function of Tyrp1 is controversial and might be species-specific [PMID 11775055]. A MONOMER-15620 (DHICA oxidase) activity has been demonstrated for the murine G-11989 protein [PMID 8027058, 7813420, 7855068], but in humans HS01248 and not TYRP1 performs this function [PMID 9758418, 11171088]. As Tyr and Tyrp1 are part of the ‘melanogenic complex’ and are known to form heterodimers, it is possible that the main function of human Tyrp1 is to stabilize tyrosinase [PMID 7787879, 9822646, 18042623].

The two products of L-dopachrome oxidation, indole-5,6-quinone and indole-5,6-quinone-2-carboxylate, polymerize to form a mixture of different dimers and trimers, known under the name melanochrome. The polymerization can be induced by the presence of certain metal ions such as Ni2+ or Zn2+, but could also be catalyzed enzymatically by tyrosinase or by peroxidases. Different routes were shown to result in the formation of different compounds. For example, studies using 5,6-dihydroxyindole as substrate found that the predominant product was the 2-2'-linked dimer 2-(5,6-dihydroxy-1H-indol-2-yl)-1H-indole-5,6-diol when metal ions were added, but the 2-4'-linked dimer 2-(5,6-dihydroxy-1H-indol-4-yl)-1H-indole-5,6-diol when tyrosinase was added. When peroxidase was added to the reaction, the 2-4'-linked dimer was still formed, but a third product, the 2-7'-linked dimer 2-(5,6-dihydroxy-1H-indol-7-yl)-1H-indole-5,6-diol was also present. Similarly, when indole-5,6-quinone-2-carboxylate was used as substrate, the predominant product was the 4-4'-linked dimer 4-(2-carboxylato-5,6-dihydroxy-1H-indol-4-yl)-5,6-dihydroxy-1H-indole-2-carboxylate when metal ions were added, but the 4-7'-linked dimer 7-(2-carboxylato-5,6-dihydroxy-1H-indol-4-yl)-5,6-dihydroxy-1H-indole-2-carboxylate when tyrosinase was added.

Defects in TYR result in various forms of albinism. Mutations in TYRP1 in mice result in brown fur, but mutations in the human gene result in a form of oculocutaneous albinism (OCA3).
